Pathway: Amino sugar and nucleotide sugar metabolism - Acinetobacter equi
KEGG pathway aei00520
Organism: Acinetobacter equi (Prokaryotes > Bacteria > other Gammaproteobacteria > Acinetobacter)
Derived from the reference map by orthology, which does not show that the pathway is active here.
Only part of this genome's gene assignments is listed here.
Class: Metabolism > Glycan biosynthesis and metabolism

UDP-MurNAc biosynthesis, Fru-6P => UDP-MurNAc (module M00995, complete in this genome):
1. D-Fructose 6-phosphate => D-Glucosamine 6-phosphate. L-Glutamine + D-Fructose 6-phosphate <=> L-Glutamate + D-Glucosamine 6-phosphate (R00768, EC 2.6.1.16). Catalysed by glutamine---fructose-6-phosphate transaminase (isomerizing): AOY20_03665.
2. D-Glucosamine 6-phosphate <=> alpha-D-Glucosamine 1-phosphate. alpha-D-Glucosamine 1-phosphate <=> D-Glucosamine 6-phosphate (R02060, EC 5.4.2.10). Catalysed by phosphoglucosamine mutase: glmM (AOY20_04805).
3. alpha-D-Glucosamine 1-phosphate => N-Acetyl-alpha-D-glucosamine 1-phosphate. Acetyl-CoA + alpha-D-Glucosamine 1-phosphate <=> CoA + N-Acetyl-alpha-D-glucosamine 1-phosphate (R05332, EC 2.3.1.157). Catalysed by bifunctional UDP-N-acetylglucosamine pyrophosphorylase / glucosamine-1-phosphate N-acetyltransferase: glmU (AOY20_03660).
4. N-Acetyl-alpha-D-glucosamine 1-phosphate => UDP-N-acetyl-alpha-D-glucosamine. UTP + N-Acetyl-alpha-D-glucosamine 1-phosphate <=> Diphosphate + UDP-N-acetyl-alpha-D-glucosamine (R00416, EC 2.7.7.23). Catalysed by bifunctional UDP-N-acetylglucosamine pyrophosphorylase / glucosamine-1-phosphate N-acetyltransferase: glmU.
5. UDP-N-acetyl-alpha-D-glucosamine => UDP-N-acetyl-3-(1-carboxyvinyl)-D-glucosamine. Phosphoenolpyruvate + UDP-N-acetyl-alpha-D-glucosamine <=> UDP-N-acetyl-3-(1-carboxyvinyl)-D-glucosamine + Orthophosphate (R00660, EC 2.5.1.7). Catalysed by UDP-N-acetylglucosamine 1-carboxyvinyltransferase: AOY20_01175.
6. UDP-N-acetyl-3-(1-carboxyvinyl)-D-glucosamine => UDP-N-acetylmuramate. UDP-N-acetylmuramate + NAD+ <=> UDP-N-acetyl-3-(1-carboxyvinyl)-D-glucosamine + NADH + H+ (R03191, EC 1.3.1.98). Catalysed by UDP-N-acetylmuramate dehydrogenase: AOY20_11665. Alternatively: UDP-N-acetylmuramate + NADP+ <=> UDP-N-acetyl-3-(1-carboxyvinyl)-D-glucosamine + NADPH + H+ (R03192, EC 1.3.1.98). Catalysed by UDP-N-acetylmuramate dehydrogenase: AOY20_11665.

UDP-MurNAc biosynthesis, anhMurNAc => UDP-MurNAc (module M00996, complete in this genome):
1. 1,6-Anhydro-N-acetyl-beta-muramate => N-Acetylmuramic acid 6-phosphate. ATP + 1,6-Anhydro-N-acetyl-beta-muramate + H2O <=> ADP + N-Acetylmuramic acid 6-phosphate (R12755, EC 2.7.1.170). Catalysed by anhydro-N-acetylmuramic acid kinase: AOY20_03910.
2. N-Acetylmuramic acid 6-phosphate => N-Acetylmuramate. N-Acetylmuramic acid 6-phosphate + H2O <=> N-Acetylmuramate + Orthophosphate (R11785, EC 3.1.3.105). Catalysed by N-acetyl-D-muramate 6-phosphate phosphatase: AOY20_04280.
3. N-Acetylmuramate => N-Acetylmuramic acid alpha-1-phosphate. N-Acetylmuramate + ATP <=> N-Acetylmuramic acid alpha-1-phosphate + ADP (R11024, EC 2.7.1.221). Catalysed by N-acetylmuramate 1-kinase: AOY20_10805.
4. N-Acetylmuramic acid alpha-1-phosphate => UDP-N-acetylmuramate. N-Acetylmuramic acid alpha-1-phosphate + UTP <=> UDP-N-acetylmuramate + Diphosphate (R11025, EC 2.7.7.99). Catalysed by N-acetyl-alpha-D-muramate 1-phosphate uridylyltransferase: AOY20_10810.

UDP-Glc biosynthesis, Glc => UDP-Glc (module M00549, partly present):
1. alpha-D-Glucose => alpha-D-Glucose 6-phosphate. Reaction R01786 or R02189.
2. alpha-D-Glucose 6-phosphate <=> D-Glucose 1-phosphate. D-Glucose 1-phosphate <=> alpha-D-Glucose 6-phosphate (R00959, EC 5.4.2.2). Catalysed by phosphomannomutase / phosphoglucomutase: AOY20_07025.
3. D-Glucose 1-phosphate <=> UDP-glucose. UTP + D-Glucose 1-phosphate <=> Diphosphate + UDP-glucose (R00289, EC 2.7.7.9). Catalysed by UTP--glucose-1-phosphate uridylyltransferase: AOY20_03690.

Further reactions:
- UDP-glucose => UDP-glucuronate. UDP-glucose + H2O + 2 NAD+ <=> UDP-glucuronate + 2 NADH + 2 H+ (R00286, EC 1.1.1.22). Catalysed by UDPglucose 6-dehydrogenase: AOY20_03685.
- D-Mannose 6-phosphate <=> D-Mannose 1-phosphate (R01818, EC 5.4.2.8). Catalysed by phosphomannomutase: AOY20_03670; phosphomannomutase / phosphoglucomutase: AOY20_07025.
- UDP-glucose <=> UDP-alpha-D-galactose (R00291, EC 5.1.3.2). Catalysed by UDP-glucose 4-epimerase: AOY20_03675.
- UDP-N-acetyl-alpha-D-glucosamine <=> UDP-N-acetyl-D-galactosamine (R00418, EC 5.1.3.7). Catalysed by UDP-N-acetylglucosamine/UDP-N-acetyl-alpha-D-glucosaminouronate 4-epimerase: AOY20_03750.
- UDP-N-acetyl-alpha-D-glucosamine <=> UDP-N-acetyl-D-mannosamine (R00420, EC 5.1.3.14). Catalysed by UDP-N-acetylglucosamine 2-epimerase (non-hydrolysing): AOY20_03610.
- N-Acetyl-D-glucosamine => N-Acetyl-alpha-D-glucosamine 1-phosphate. N-Acetyl-D-glucosamine + ATP <=> N-Acetyl-alpha-D-glucosamine 1-phosphate + ADP (R08968, EC 2.7.1.162, 2.7.1.-). Catalysed by N-acetylmuramate 1-kinase: AOY20_10805.
- Chitobiose => N-Acetyl-D-glucosamine. Chitobiose + H2O <=> 2 N-Acetyl-D-glucosamine (R00022, EC 3.2.1.52). Catalysed by beta-N-acetylhexosaminidase: AOY20_01680.
- alpha-D-Glucose 6-phosphate <=> beta-D-Fructose 6-phosphate (R02740, EC 5.3.1.9). Catalysed by glucose-6-phosphate isomerase: AOY20_03680.
- alpha-D-Glucose 6-phosphate <=> D-Fructose 6-phosphate (R13199, EC 5.3.1.9). Catalysed by glucose-6-phosphate isomerase: AOY20_03680.

Modules complete in this genome:
- UDP-GlcNAc biosynthesis, prokaryotes, Fru-6P => UDP-GlcNAc (M00909)
- UDP-MurNAc biosynthesis, Fru-6P => UDP-MurNAc (M00995)
- UDP-MurNAc biosynthesis, anhMurNAc => UDP-MurNAc (M00996)
